One subsystem of EMBL GEMs Sinomonas mesophila MPKL 26, a genome-scale metabolic model of Sinomonas mesophila MPKL 26: 13 reactions and 22 genes.
The model file names no subsystems; reactions are grouped by the subsystem or pathway that their identifiers have in BiGG, VMH, KEGG or MetaCyc, so a group may be only a fragment of its pathway.

1. Aspartate kinase, EC 2.7.2.4
   L-Aspartate + ATP <-> 4-Phospho-L-aspartate + ADP  (cytosol)
   Genes: WP_077491027.1

2. Aspartate-semialdehyde dehydrogenase, EC 1.2.1.11
   L-Aspartate 4-semialdehyde + Nicotinamide adenine dinucleotide phosphate + Phosphate <-> 4-Phospho-L-aspartate + H+ + Nicotinamide adenine dinucleotide phosphate - reduced  (cytosol)
   Genes: WP_077490598.1

3. L-allo-threonine dehydrogenase, EC 1.1.1.381
   L-Allo-threonine + Nicotinamide adenine dinucleotide phosphate <-> L-2-Amino-3-oxobutanoate + H+ + Nicotinamide adenine dinucleotide phosphate - reduced  (cytosol)
   Genes: WP_077488353.1

4. Homoserine dehydrogenase (NADPH), EC 1.1.1.3
   L-Homoserine + Nicotinamide adenine dinucleotide phosphate <-> L-Aspartate 4-semialdehyde + H+ + Nicotinamide adenine dinucleotide phosphate - reduced  (cytosol)
   Genes: WP_077488700.1 or WP_077490127.1

5. Dihydrodipicolinate synthase
   L-Aspartate 4-semialdehyde + Pyruvate -> 2,3-Dihydrodipicolinate + H+ + 2 H2O  (cytosol)
   Genes: WP_077487809.1 or WP_077488957.1 or WP_077489204.1 or WP_077489364.1

6. Dihydrodipicolinate reductase (NADPH), EC 1.3.1.26
   2,3-Dihydrodipicolinate + H+ + Nicotinamide adenine dinucleotide phosphate - reduced -> Nicotinamide adenine dinucleotide phosphate + 2,3,4,5-Tetrahydrodipicolinate  (cytosol)
   Genes: WP_077489200.1

7. Tetrahydrodipicolinate succinylase, EC 2.3.1.117
   H2O + Succinyl-CoA + 2,3,4,5-Tetrahydrodipicolinate -> Coenzyme A + N-Succinyl-2-L-amino-6-oxoheptanedioate  (cytosol)
   Genes: WP_077489773.1 or WP_077489987.1

8. Succinyldiaminopimelate transaminase, EC 2.6.1.17
   2-Oxoglutarate + N-Succinyl-LL-2,6-diaminoheptanedioate <-> L-Glutamate + N-Succinyl-2-L-amino-6-oxoheptanedioate  (cytosol)
   Genes: WP_077487660.1 or WP_077490219.1

9. Homoserine kinase, EC 2.7.1.39
   ATP + L-Homoserine -> ADP + H+ + O-Phospho-L-homoserine  (cytosol)
   Genes: WP_077490129.1 or WP_077490584.1

10. Threonine synthase, EC 4.2.3.1
   H2O + O-Phospho-L-homoserine -> Phosphate + L-Threonine  (cytosol)
   Genes: WP_077490128.1

11. Succinyl-diaminopimelate desuccinylase, EC 3.5.1.18
   H2O + N-Succinyl-LL-2,6-diaminoheptanedioate -> LL-2,6-Diaminoheptanedioate + Succinate  (cytosol)
   Genes: WP_077487919.1 or WP_077490220.1

12. Diaminopimelate epimerase, EC 5.1.1.7
   LL-2,6-Diaminoheptanedioate <-> Meso-2,6-Diaminoheptanedioate  (cytosol)
   Genes: WP_077489215.1

13. Diaminopimelate decarboxylase, EC 4.1.1.20
   Meso-2,6-Diaminoheptanedioate + H+ -> CO2 + L-Lysine  (cytosol)
   Genes: WP_077490241.1 or WP_077490657.1

Subsystem: Threonine and Lysine Metabolism